L-kynurenine degradation in Streptomyces ficellus

Class: Amino-acid degradation. Proteins placed by automatic annotation (unreviewed entries).

Sub-pathway: L-alanine and anthranilate from L-kynurenine
Step 1 of 1: kynureninase (EC 3.7.1.3). Genes: kynU (EIZ62_15050, A0A6I6FJP4)
  L-kynurenine + H2O = anthranilate + L-alanine + H(+) [RHEA:16813]
  3-hydroxy-L-kynurenine + H2O = 3-hydroxyanthranilate + L-alanine + H(+) [RHEA:25143]
